AGORA2 Eubacterium cellulosolvens 6: Heme synthesis
Organism: Eubacterium cellulosolvens 6
5 reactions and 5 genes.

- Coproporphyrinogen III + 2 H+ + O2 → 2 CO2 + 2 H2O + Protoporphyrinogen IX in the cytosol. Coproporphyrinogen Oxidase (O2 Required) (EC 1.3.3.3), encoded by g.2673.peg.571.
- L-Glutamate 1-semialdehyde ⇌ 5-Amino-4-oxopentanoate in the cytosol. glutamate-1-semialdehyde aminotransferase (EC 5.4.3.8), encoded by g.2673.peg.479.
- 2 5-Amino-4-oxopentanoate → 2 H2O + H+ + Porphobilinogen in the cytosol. Porphobilinogen Synthase (EC 4.2.1.24), encoded by g.2673.peg.363.
- H2O + 4 Porphobilinogen → Hydroxymethylbilane + 4 Ammonium in the cytosol. Hydroxymethylbilane Synthase (EC 2.5.1.61, 4.3.1.8), encoded by g.2673.peg.294.
- Hydroxymethylbilane → H2O + Uroporphyrinogen III in the cytosol. Uroporphyrinogen-Iii Synthase (EC 4.2.1.75), encoded by g.2673.peg.165.